L-methionine biosynthesis via salvage pathway in Paraburkholderia sediminicola

Class: Amino-acid biosynthesis. Proteins placed by automatic annotation (unreviewed entries).

Other members. Genes: mtnN (LMG24238_03107, A0A6J5B4F7)
